EMBL GEMs Fodinicurvata sediminis DSM 21159: Coenzymes and prosthetic groups
Organism: Fodinicurvata sediminis DSM 21159
4 reactions and 3 genes.
The model file names no subsystems; reactions are grouped by the subsystem or pathway that their identifiers have in BiGG, VMH, KEGG or MetaCyc, so a group may be only a fragment of its pathway.

- 5-amino-1-(5-phospho-D-ribosyl)imidazole + H2O -> 4-Amino-5-hydroxymethyl-2-methylpyrimidine + Glycolaldehyde + 0.5 O2 + Phosphate in the cytosol. 4 amino 5 hydroxymethyl 2 methylpyrimidine synthetase, encoded by WP_022727565.1.
- 2 S-Adenosyl-L-methionine + Uroporphyrinogen III -> 2 S-Adenosyl-L-homocysteine + 2 H+ + Dihydrosirohydrochlorin in the cytosol. Uroporphyrinogen methyltransferase (EC 2.1.1.107), encoded by WP_040488402.1.
- NAD+ + Dihydrosirohydrochlorin -> H+ + NADH + Sirohydrochlorin in the cytosol. Sirohydrochlorin dehydrogenase  NAD (EC 1.3.1.76), no gene assigned.
- Fe2+ + Sirohydrochlorin -> 2 H+ + Siroheme in the cytosol. Sirohydrochlorin ferrochetalase (EC 4.99.1.4), encoded by WP_022729680.1.

Genes: WP_022727565.1, WP_022729680.1, WP_040488402.1